A KEGG organism pathway
Organism: Phocoena sinus (vaquita) (Eukaryotes > Animals > Mammals > Artiodactyla)
The steps and any description are KEGG's general ones. This genome's genes are matched to them by orthology.

Genes:
- PSMA1 (116758548): proteasome subunit alpha type-1 isoform X1 [K02725; EC 3.4.25.1]
- PSMA2 (116759538): proteasome subunit alpha type-2 [K02726; EC 3.4.25.1]
- PSMA3 (116747252): proteasome subunit alpha type-3 [K02727; EC 3.4.25.1]
- 116751556: proteasome subunit alpha type-3-like [K02727; EC 3.4.25.1]
- 116760981: LOW QUALITY PROTEIN: proteasome subunit alpha type-3-like [K02727; EC 3.4.25.1]
- PSMA4 (116749594): proteasome subunit alpha type-4 [K02728; EC 3.4.25.1]
- PSMA5 (116764168): proteasome subunit alpha type-5 isoform X1 [K02729; EC 3.4.25.1]
- PSMA6 (116748483): proteasome subunit alpha type-6 isoform X1 [K02730; EC 3.4.25.1]
- PSMA8 (116738816): proteasome subunit alpha-type 8 isoform X1 [K02731; EC 3.4.25.1]
- PSMA7 (116740819): proteasome subunit alpha type-7 [K02731; EC 3.4.25.1]
- PSMB1 (116763530): proteasome subunit beta type-1 [K02732; EC 3.4.25.1]
- PSMB10 (116744303): proteasome subunit beta type-10 [K02733; EC 3.4.25.1]
- PSMB2 (116738777): LOW QUALITY PROTEIN: proteasome subunit beta type-2 [K02734; EC 3.4.25.1]
- PSMB3 (116746359): proteasome subunit beta type-3 [K02735; EC 3.4.25.1]
- PSMB4 (116740696): proteasome subunit beta type-4 [K02736; EC 3.4.25.1]
- PSMB5 (116749504): proteasome subunit beta type-5 isoform X1 [K02737; EC 3.4.25.1]
- PSMB6 (116746091): proteasome subunit beta type-6 [K02738; EC 3.4.25.1]
- 116749674: LOW QUALITY PROTEIN: proteasome subunit beta type-6-like [K02738; EC 3.4.25.1]
- PSMB7 (116755189): proteasome subunit beta type-7 [K02739; EC 3.4.25.1]
- PSMB8 (116762909): proteasome subunit beta type-8 isoform X1 [K02740; EC 3.4.25.1]
- PSMB9 (116762104): proteasome subunit beta type-9 [K02741; EC 3.4.25.1]
- PSMD2 (116753352): 26S proteasome non-ATPase regulatory subunit 2 isoform X1 [K03028]
- 116747587: LOW QUALITY PROTEIN: 26S proteasome non-ATPase regulatory subunit 4-like [K03029]
- PSMD4 (116751271): 26S proteasome non-ATPase regulatory subunit 4 isoform X1 [K03029]
- PSMD14 (116756579): 26S proteasome non-ATPase regulatory subunit 14 isoform X1 [K03030]
- PSMD8 (116743924): 26S proteasome non-ATPase regulatory subunit 8 [K03031]
- PSMD1 (116756569): 26S proteasome non-ATPase regulatory subunit 1 isoform X1 [K03032]
- PSMD3 (116745665): 26S proteasome non-ATPase regulatory subunit 3 isoform X1 [K03033]
- PSMD12 (116745916): 26S proteasome non-ATPase regulatory subunit 12 [K03035]
- PSMD11 (116745849): 26S proteasome non-ATPase regulatory subunit 11 isoform X1 [K03036]
- PSMD6 (116762535): 26S proteasome non-ATPase regulatory subunit 6 isoform X1 [K03037]
- PSMD7 (116743498): 26S proteasome non-ATPase regulatory subunit 7 [K03038]
- PSMD13 (116758065): 26S proteasome non-ATPase regulatory subunit 13 isoform X1 [K03039]
- PSMC2 (116759879): 26S proteasome regulatory subunit 7 [K03061]
- PSMC1 (116748451): 26S proteasome regulatory subunit 4 [K03062]
- PSMC4 (116744267): 26S proteasome regulatory subunit 6B isoform X1 [K03063]
- PSMC6 (116749197): 26S proteasome regulatory subunit 10B isoform X1 [K03064]
- PSMC3 (116758701): 26S proteasome regulatory subunit 6A [K03065]
- PSMC5 (116745989): 26S proteasome regulatory subunit 8 isoform X1 [K03066]
- IFNG (116760539): interferon gamma [K04687]
- ADRM1 (116739718): proteasomal ubiquitin receptor ADRM1 isoform X1 [K06691]
- PSMD9 (116738994): 26S proteasome regulatory subunit N4 [K06693]
- 116757919: 26S proteasome regulatory subunit N4 [K06693]
- PSME1 (116749750): proteasome activator subunit 1 (PA28 alpha) [K06696]
- PSME2 (116746343): proteasome activator subunit 2 (PA28 beta) [K06697]
- PSME3 (116745081): proteasome activator complex subunit 3 isoform X1 [K06698]
- 116759649: LOW QUALITY PROTEIN: proteasome activator complex subunit 3-like [K06698]
- PSME4 (116764170): proteasome activator subunit 4 [K06699]
- PSMF1 (116740295): proteasome inhibitor PI31 subunit isoform X1 [K06700]
- SEM1 (116759796): 26S proteasome complex subunit SEM1 isoform X1 [K10881]
- PSMB11 (116749247): proteasome subunit beta type-11 [K11598; EC 3.4.25.1]

The pathway described above: Proteasome - Phocoena sinus (vaquita)
KEGG pathway psiu03050
Class: Genetic Information Processing > Folding, sorting and degradation
